Organism: Thellungiella parvula
Source: PlantRegMap
Method: promoter scan with the factor's binding motif, no further support

Genes with the motif in their promoter (208):
Tp1g00490, Tp1g01500, Tp1g01910, Tp1g01920, Tp1g05950, Tp1g07340, Tp1g10350, Tp1g10560, Tp1g10820, Tp1g11560, Tp1g13260, Tp1g13310, Tp1g13590, Tp1g14440, Tp1g15060, Tp1g15070, Tp1g17500, Tp1g18650, Tp1g19440, Tp1g19900, Tp1g20560, Tp1g20610, Tp1g20900, Tp1g20930, Tp1g20940,
Tp1g21780, Tp1g23780, Tp1g24410, Tp1g24950, Tp1g27910, Tp1g28050, Tp1g29370, Tp1g34070, Tp1g35170, Tp1g36180, Tp1g38260, Tp1g38530, Tp1g38780, Tp1g39210, Tp1g40000, Tp1g40330, Tp1g41270, Tp2g00330, Tp2g00810, Tp2g00920, Tp2g05670, Tp2g06550, Tp2g08710, Tp2g08920, Tp2g09730,
Tp2g11260, Tp2g12140, Tp2g12680, Tp2g13030, Tp2g14370, Tp2g15470, Tp2g16770, Tp2g18240, Tp2g18600, Tp2g20450, Tp2g22050, Tp2g22600, Tp2g23170, Tp2g23390, Tp2g26950, Tp2g28050, Tp2g28130, Tp2g28270, Tp2g29690, Tp2g29700, Tp2g30650, Tp2g30660, Tp3g00680, Tp3g00690, Tp3g00970,
Tp3g01340, Tp3g02540, Tp3g02550, Tp3g03000, Tp3g05380, Tp3g07610, Tp3g08720, Tp3g11840, Tp3g12400, Tp3g14690, Tp3g15800, Tp3g16150, Tp3g16680, Tp3g17630, Tp3g18290, Tp3g19710, Tp3g20800, Tp3g21410, Tp3g21420, Tp3g22390, Tp3g22850, Tp3g27650, Tp3g28110, Tp4g00710, Tp4g03510,
Tp4g08680, Tp4g08750, Tp4g10490, Tp4g13750, Tp4g14660, Tp4g15710, Tp4g15760, Tp4g16980, Tp4g19120, Tp4g21330, Tp4g21870, Tp4g22060, Tp4g22410, Tp4g24720, Tp4g27850, Tp4g29330, Tp5g00890, Tp5g04130, Tp5g06730, Tp5g10800, Tp5g12670, Tp5g15250, Tp5g19610, Tp5g23080, Tp5g23640,
Tp5g25570, Tp5g27790, Tp5g29300, Tp5g31140, Tp5g31170, Tp5g32750, Tp5g34490, Tp5g35210, Tp5g35230, Tp6g00230, Tp6g00340, Tp6g00550, Tp6g01790, Tp6g01930, Tp6g02100, Tp6g03080, Tp6g03880, Tp6g04510, Tp6g06100, Tp6g06480, Tp6g07900, Tp6g09560, Tp6g12710, Tp6g14320, Tp6g15890,
Tp6g19790, Tp6g21000, Tp6g21150, Tp6g24120, Tp6g24690, Tp6g25300, Tp6g26300, Tp6g26320, Tp6g27770, Tp6g27820, Tp6g29970, Tp6g30440, Tp6g31170, Tp6g31720, Tp6g32960, Tp6g33030, Tp6g33300, Tp6g34720, Tp6g35770, Tp6g36270, Tp6g36350, Tp6g37980, Tp6g38130, Tp6g39780, Tp6g39990,
Tp6g40920, Tp7g00130, Tp7g00900, Tp7g01130, Tp7g02190, Tp7g05300, Tp7g05490, Tp7g12120, Tp7g12440, Tp7g12710, Tp7g13050, Tp7g14050, Tp7g14710, Tp7g15710, Tp7g16750, Tp7g18320, Tp7g19650, Tp7g20350, Tp7g20640, Tp7g21150, Tp7g21200, Tp7g22260, Tp7g22310, Tp7g22660, Tp7g23800,
Tp7g24120, Tp7g24180, Tp7g27320, Tp7g27410, Tp7g28960, Tp7g30830, Tp7g30950, Tp7g31340

Regulon: Tp2g14270 targets
